A KEGG organism pathway
Organism: Nothoprocta perdicaria (Chilean tinamou) (Eukaryotes > Animals > Birds > Palaeognathae)
Derived from the reference map by orthology, which does not show that the pathway is active here.

Interactions and regulation (reference wiring, genes placed by orthology):
RAB5A/RAB5C binds PIK3C3.
RAB7A/RAB7B binds RILP.
RILP binds the complex of DYNC1H1 group (DYNC1H1, DYNC2H1, DYNC1I1, DYNC1I2, DYNC1LI2, DYNC1LI1, DYNC2LI1, DYNLL2, DYNLRB1, DYNLRB2, DYNLT3, DYNLT1, 112945835 [DYNLL], 112945836 [DYNLL], 112946043 [DYNLL], 112946044 [DYNLL]) + DCTN1 group (DCTN1, DCTN3, DCTN4, DCTN5, ACTR1A, ACTR10, 112955426 [ACTR1]).
The complex of DYNC1H1 group + DCTN1 group binds the complex of TUBA8 group (TUBA8, 112947853 [TUBA], 112954233 [TUBA], 112954234 [TUBA], 112951603 [TUBA], 112951604 [TUBA], 112952427 [TUBA], 112959211 [TUBA]) + TUBB3 group (TUBB3, TUBB6, TUBB1, TUBB4B, 112947606 [TUBB], 112947609 [TUBB]).
RAB7A/RAB7B binds FYCO1.
FYCO1 binds KIF5B group (KIF5B, KIF5C, KLC4, KLC1, 112957623 [KIF5]).
KIF5B group binds the complex of TUBA8 group + TUBB3 group.
ARL8B/ARL8A/112957925 [ARL8] binds PLEKHM2.
PLEKHM2 activates KIF5B group.
The complex of EXOC7 + EXOC2 + EXOC5 binds EXOC4.
PLEKHM2 inhibits RAB9A/RAB9B.
RAB9A/RAB9B indirectly activates M6PR.
RAB9A/RAB9B binds GCC2.
PFN3/PFN4/PFN2 indirectly activates ACTB/ACTG1/112950999 [ACTB_G1].
112956756 [FLNA] indirectly activates ACTB/ACTG1/112950999 [ACTB_G1].
RALA activates the complex of EXOC2 + EXOC4 + EXOC5.
ARHGEF26 activates RHOG/112948643 [RHOG].
RHOG/112948643 [RHOG] activates ELMO1/ELMO2.
CDC42 indirectly activates NOD1 and PAK1/PAK3.
PAK1/PAK3 activates MYO6 and RAF1 by phosphorylation.
MYO6 indirectly activates PIK3CD group (PIK3CD, PIK3CB, PIK3CA, PIK3CG, PIK3C2A, PIK3C2G, PIK3C2B).
PIK3CD group is linked to CYTH3/CYTH4/CYTH1 via Phosphatidylinositol-3,4,5-trisphosphate.
PIK3CD group is linked to SNX18/SNX9/SNX33 via 1-Phosphatidyl-1D-myo-inositol 3,4-bisphosphate.
SNX18/SNX9/SNX33 indirectly activates WASL and DNM2.
CYTH3/CYTH4/CYTH1 activates ARF6.
ARF6 activates ARF1.
ARF1 activates the complex of WASF3/112946952 [WASF3] + ABI1 + NCKAP1L/NCKAP1 + CYFIP2/CYFIP1.
The complex of WASF3/112946952 [WASF3] + ABI1 + NCKAP1L/NCKAP1 + CYFIP2/CYFIP1 activates ACTR2 group (ACTR2, ACTR3, ACTR3B, ARPC5L, ARPC5, ARPC3, ARPC1A, ARPC1B, ARPC2).
ACTR2 group activates ACTB/ACTG1/112950999 [ACTB_G1].
RAF1 activates MAP2K1/MAP2K2 by phosphorylation.
MAP2K1/MAP2K2 activates MAPK1 by phosphorylation.
MAPK1 activates FOS/JUN.
FOS/JUN induces expression of IL1B, IL6 and 112950070 [IL8]/112950072 [IL8]/112950088 [IL8].
NOD1 activates RIPK2/112950571 [RIPK2].
RIPK2/112950571 [RIPK2] indirectly activates NFKB1.
NFKB1 induces expression of IL1B, IL6 and 112950070 [IL8]/112950072 [IL8]/112950088 [IL8].
RHOA activates ROCK2.
RHOA indirectly activates NOD1.
ROCK2 activates FHOD1 and MYL2 group (MYL2, MYL9, 112945374 [MYL10], 112944052 [MYL12]) by phosphorylation.
RAC1 indirectly activates NOD1 and PAK1/PAK3.
RAC1 activates the complex of WASF3/112946952 [WASF3] + ABI1 + NCKAP1L/NCKAP1 + CYFIP2/CYFIP1.
HSP90AA1/HSP90B1 activates RIPK2/112950571 [RIPK2].
CSE1L activates KPNA1/KPNA4/KPNA3.
KPNA1/KPNA4/KPNA3 activates NFKB1.
The complex of LY96 + TLR4 activates MYD88.
MYD88 activates IRAK4.
IRAK4 activates TRAF6.
TRAF6 activates the complex of MAP3K7 + TAB1/TAB2/TAB3.
The complex of MAP3K7 + TAB1/TAB2/TAB3 activates the complex of IKBKB + CHUK, MAP2K3/MAP2K6 and MAP2K4 by phosphorylation.
The complex of IKBKB + CHUK phosphorylates NFKBIA.
NFKBIA dissociates from NFKB1.
MAP2K4 activates MAPK9/MAPK10/MAPK8 by phosphorylation.
MAPK9/MAPK10/MAPK8 activates FOS/JUN by phosphorylation.
MAP2K3/MAP2K6 activates MAPK1 and MAPK11 group (MAPK11, MAPK12, MAPK13, MAPK14) by phosphorylation.
MAPK11 group activates FOS/JUN.
The complex of TLR2 + 112945824 [TLR6] activates MYD88.
MYD88 activates IRAK4.
The complex of SKP1 + FBXO22 activates NFKBIA by ubiquitination.
TLR5 activates MYD88.
MYD88 activates IRAK4.
HRAS activates RAF1.
CTNNB1 activates TCF7/TCF7L2/LEF1.
TCF7/TCF7L2/LEF1 induces expression of MYC.
TNFRSF1A activates the complex of TRADD + TRAF2 + RIPK1 + BIRC2.
The complex of TRADD + TRAF2 + RIPK1 + BIRC2 activates the complex of MAP3K7 + TAB1/TAB2/TAB3 and FADD.
FADD activates 112956289 [CASP8]/112956309 [CASP8].
112956289 [CASP8]/112956309 [CASP8] activates CASP3 and CASP7.
GAPDH activates the complex of TRADD + TRAF2 + RIPK1 + BIRC2.
RHOB/RHOH indirectly activates AKT3/AKT1/AKT2.
AKT3/AKT1/AKT2 indirectly inhibits CASP3.
TRAF6 indirectly inhibits BCL2.
TRAF6 indirectly activates BAK1.
BAK1 indirectly activates 112942426 [CYC]/112958233 [CYC].
TNFSF10 activates TNFRSF10B.
TNFRSF10B activates FADD.
AKT3/AKT1/AKT2 indirectly inhibits 112956725 [CASP1].
112956725 [CASP1] indirectly activates 112956725 [CASP1].
112956725 [CASP1] activates IL18 and IL1B.
RAC1 indirectly activates 112956725 [CASP1].
112956725 [CASP1] indirectly activates 112956725 [CASP1].

Genes:
PODXL (112958579): podocalyxin isoform X1 [K06817]
PTPRC (112951149): receptor-type tyrosine-protein phosphatase C [K06478; EC 3.1.3.48]
RAB5A (112957210): ras-related protein Rab-5A [K07887]
RAB5C (112951795): ras-related protein Rab-5C [K07889]
PIK3C3 (112947417): phosphatidylinositol 3-kinase catalytic subunit type 3 [K00914; EC 2.7.1.137]
RAB7A (112958596): ras-related protein Rab-7a [K07897; EC 3.6.5.2]
RAB7B (112944643): ras-related protein Rab-7b [K07898]
PLEKHM1 (112954209): pleckstrin homology domain-containing family M member 1 [K23282]
VPS11 (112948077): vacuolar protein sorting-associated protein 11 homolog [K20179]
VPS16 (112955336): vacuolar protein sorting-associated protein 16 homolog [K20180]
VPS18 (112942498): vacuolar protein sorting-associated protein 18 homolog [K20181]
VPS33A (112949380): vacuolar protein sorting-associated protein 33A [K20182]
VPS39 (112942478): vam6/Vps39-like protein isoform X1 [K20183]
VPS41 (112943734): vacuolar protein sorting-associated protein 41 homolog [K20184]
RILP (112954627): rab-interacting lysosomal protein [K13883]
DYNC1H1 (112956930): cytoplasmic dynein 1 heavy chain 1 [K10413]
DYNC2H1 (112951857): cytoplasmic dynein 2 heavy chain 1 [K10414]
DYNC1I1 (112944761): cytoplasmic dynein 1 intermediate chain 1 [K10415]
DYNC1I2 (112951172): cytoplasmic dynein 1 intermediate chain 2 isoform X1 [K10415]
DYNC1LI2 (112944965): cytoplasmic dynein 1 light intermediate chain 2 isoform X1 [K10416]
DYNC1LI1 (112952602): cytoplasmic dynein 1 light intermediate chain 1 isoform X1 [K10416]
DYNC2LI1 (112953222): cytoplasmic dynein 2 light intermediate chain 1 [K10417]
DYNLL2 (112954564): dynein light chain 2, cytoplasmic [K10418]
112945835: dynein light chain LC8-type [K10418]
112945836: dynein light chain LC8-type [K10418]
112946043: dynein light chain LC8-type [K10418]
112946044: dynein light chain LC8-type [K10418]
DYNLRB1 (112950039): dynein light chain roadblock-type 1 [K10419]
DYNLRB2 (112944987): dynein light chain roadblock-type 2 [K10419]
DYNLT3 (112954156): dynein light chain Tctex-type 3 [K10420]
DYNLT1 (112951671): dynein light chain Tctex-type 1 [K10420]
DCTN1 (112955334): dynactin subunit 1 isoform X1 [K04648]
DCTN3 (112947083): dynactin subunit 3 [K10425]
DCTN4 (112954311): dynactin subunit 4 isoform X1 [K10426]
DCTN5 (112960008): dynactin subunit 5 isoform X1 [K10427]
112955426: beta-centractin-like [K16575]
ACTR1A (112957071): alpha-centractin [K16575]
ACTR10 (112959677): actin-related protein 10 [K16576]
112947853: tubulin alpha-5 chain-like [K07374]
112954233: tubulin alpha-1B chain [K07374]
112954234: tubulin alpha-1A chain [K07374]
112951603: tubulin alpha-3 chain [K07374]
112951604: tubulin alpha-3 chain-like isoform X1 [K07374]
112952427: tubulin alpha-3 chain [K07374]
TUBA8 (112958323): tubulin alpha-8 chain [K07374]
112959211: tubulin alpha-8 chain [K07374]
TUBB3 (112947493): tubulin beta-3 chain [K07375]
112947606: tubulin beta-2 chain-like [K07375]
112947609: tubulin beta-1 chain [K07375]
TUBB6 (112942833): tubulin beta-6 chain [K07375]
TUBB1 (112949753): tubulin beta-1 chain isoform X1 [K07375]
TUBB4B (112955799): tubulin beta-4B chain [K07375]
FYCO1 (112943609): FYVE and coiled-coil domain-containing protein 1 isoform X1 [K21954]
ARL8B (112944122): ADP-ribosylation factor-like protein 8B [K07955]
112957925: ADP-ribosylation factor-like protein 8B [K07955]
ARL8A (112959237): ADP-ribosylation factor-like protein 8A [K07955]
PLEKHM2 (112959644): pleckstrin homology domain-containing family M member 2 [K15348]
KIF5B (112955435): kinesin-1 heavy chain isoform X1 [K10396; EC 5.6.1.3]
112957623: kinesin heavy chain-like [K10396; EC 5.6.1.3]
KIF5C (112958332): kinesin heavy chain [K10396; EC 5.6.1.3]
KLC4 (112955098): kinesin light chain 4 isoform X1 [K10407]
KLC1 (112955353): kinesin light chain 1 isoform X1 [K10407]
ACBD3 (112942788): Golgi resident protein GCP60 [K23935]
RHOA (112953407): transforming protein RhoA [K04513]
M6PR (112952037): cation-dependent mannose-6-phosphate receptor [K10089]
RAB9A (112943975): ras-related protein Rab-9A [K07899]
RAB9B (112942296): ras-related protein Rab-9B [K07900]
GCC2 (112943320): GRIP and coiled-coil domain-containing protein 2 [K20282]
PFN3 (112955120): profilin-3 [K05759]
PFN4 (112952119): profilin-4 [K05759]
PFN2 (112952355): profilin-2 [K05759]
112956756: filamin-A-like [K04437]
EXOC7 (112957648): exocyst complex component 7 isoform X1 [K07195]
EXOC5 (112957744): exocyst complex component 5 isoform X1 [K19984]
EXOC4 (112958578): exocyst complex component 4 [K06111]
EXOC2 (112947630): exocyst complex component 2 [K17637]
RALA (112943741): ras-related protein Ral-A [K07834]
ACTB (112959944): actin, cytoplasmic 1 [K05692]
112950999: actin, cytoplasmic type 5 [K05692]
ACTG1 (112945270): actin, cytoplasmic 2 [K05692]
S100A10 (112955233): protein S100-A10 [K17274]
ANXA2 (112959044): annexin A2 [K17092]
RHOJ (112959666): rho-related GTP-binding protein RhoJ [K07864]
ARHGEF26 (112952539): rho guanine nucleotide exchange factor 26 [K13744]
112948643: rho-related GTP-binding protein RhoG-like [K07863]
RHOG (112955770): rho-related GTP-binding protein RhoG [K07863]
ELMO1 (112948563): engulfment and cell motility protein 1 isoform X1 [K12366]
ELMO2 (112955033): engulfment and cell motility protein 2 isoform X1 [K18985]
ROCK2 (112945436): rho-associated protein kinase 2 isoform X1 [K17388; EC 2.7.11.39]
MYL2 (112949409): LOW QUALITY PROTEIN: myosin regulatory light chain 2, ventricular/cardiac muscle isoform [K10351]
MYL9 (112945688): myosin regulatory light polypeptide 9 [K12755]
112945374: myosin regulatory light chain 10 [K12756]
112944052: myosin regulatory light chain 2, smooth muscle minor isoform [K12757]
FHOD1 (112943286): FH1/FH2 domain-containing protein 1 [K23938]
CDC42 (112957357): cell division control protein 42 homolog isoform X1 [K04393]
RAC1 (112959749): ras-related C3 botulinum toxin substrate 1 isoform X1 [K04392]
NCKAP1L (112950289): nck-associated protein 1-like [K05750]
NCKAP1 (112958241): nck-associated protein 1 [K05750]
CYFIP2 (112954275): cytoplasmic FMR1-interacting protein 2 [K05749]
CYFIP1 (112943123): cytoplasmic FMR1-interacting protein 1 isoform X1 [K05749]
ABI1 (112955463): abl interactor 1 [K23649]
WASF3 (112956340): wiskott-Aldrich syndrome protein family member 3 [K06083]
112946952: wiskott-Aldrich syndrome protein family member 3-like [K06083]
ACTR2 (112942908): actin-related protein 2 isoform X1 [K17260]
ACTR3 (112948584): actin-related protein 3 isoform X1 [K18584]
ACTR3B (112958114): actin-related protein 3B isoform X1 [K18584]
ARPC1A (112959877): actin-related protein 2/3 complex subunit 1A [K05757]
ARPC1B (112959950): actin-related protein 2/3 complex subunit 1B [K05757]
ARPC2 (112959545): actin-related protein 2/3 complex subunit 2 isoform X1 [K05758]
ARPC3 (112945887): actin-related protein 2/3 complex subunit 3 [K05756]
ARPC5L (112956038): actin-related protein 2/3 complex subunit 5-like protein [K05754]
ARPC5 (112951527): actin-related protein 2/3 complex subunit 5 [K05754]
PAK1 (112943376): serine/threonine-protein kinase PAK 1 [K04409; EC 2.7.11.1]
PAK3 (112951779): serine/threonine-protein kinase PAK 3 isoform X1 [K05733; EC 2.7.11.1]
MYO6 (112957587): LOW QUALITY PROTEIN: unconventional myosin-VI [K10358]
PIK3CD (112959596): phosphatidylinositol 4,5-bisphosphate 3-kinase catalytic subunit delta isoform [K00922; EC 2.7.1.153]
PIK3CB (112947911): phosphatidylinositol 4,5-bisphosphate 3-kinase catalytic subunit beta isoform [K00922; EC 2.7.1.153]
PIK3CA (112952569): phosphatidylinositol 4,5-bisphosphate 3-kinase catalytic subunit alpha isoform [K00922; EC 2.7.1.153]
PIK3CG (112953348): phosphatidylinositol 4,5-bisphosphate 3-kinase catalytic subunit gamma isoform isoform X1 [K21289; EC 2.7.1.153]
PIK3C2A (112948830): phosphatidylinositol 4-phosphate 3-kinase C2 domain-containing subunit alpha [K00923; EC 2.7.1.154]
PIK3C2G (112944184): phosphatidylinositol 4-phosphate 3-kinase C2 domain-containing subunit gamma [K00923; EC 2.7.1.154]
PIK3C2B (112959125): phosphatidylinositol 4-phosphate 3-kinase C2 domain-containing subunit beta [K00923; EC 2.7.1.154]
CYTH3 (112959771): cytohesin-3 isoform X1 [K18441]
CYTH4 (112947777): cytohesin-4 [K18441]
CYTH1 (112945307): cytohesin-1 [K18441]
ARF6 (112957775): ADP-ribosylation factor 6 [K07941]
ARF1 (112952134): ADP-ribosylation factor 1 [K07937]
SNX18 (112944188): sorting nexin-18 [K17923]
SNX9 (112951651): sorting nexin-9 [K17923]
SNX33 (112958746): sorting nexin-33 [K17923]
WASL (112957901): neural Wiskott-Aldrich syndrome protein [K23612]
DNM2 (112955329): dynamin-2 isoform X1 [K23484; EC 3.6.5.5]
112945824: toll-like receptor 10 [K10169]
TLR2 (112949303): toll-like receptor 2 isoform X1 [K10159]
MYD88 (112958106): myeloid differentiation primary response protein MyD88 [K04729]
TLR4 (112955980): toll-like receptor 4 [K10160]
LY96 (112945728): lymphocyte antigen 96 [K05400]
TLR5 (112954833): toll-like receptor 5 [K10168]
IRAK4 (112956803): interleukin-1 receptor-associated kinase 4 isoform X1 [K04733; EC 2.7.11.1]
TRAF6 (112943501): TNF receptor-associated factor 6 [K03175; EC 2.3.2.27]
MAP3K7 (112946540): mitogen-activated protein kinase kinase kinase 7 isoform X1 [K04427; EC 2.7.11.25]
TAB1 (112947715): TGF-beta-activated kinase 1 and MAP3K7-binding protein 1 [K04403]
TAB2 (112951648): TGF-beta-activated kinase 1 and MAP3K7-binding protein 2 [K04404]
TAB3 (112954154): TGF-beta-activated kinase 1 and MAP3K7-binding protein 3 [K12793]
CHUK (112948431): inhibitor of nuclear factor kappa-B kinase subunit alpha [K04467; EC 2.7.11.10]
IKBKB (112953853): inhibitor of nuclear factor kappa-B kinase subunit beta [K07209; EC 2.7.11.10]
NFKBIA (112958044): NF-kappa-B inhibitor alpha [K04734]
NFKB1 (112957315): nuclear factor NF-kappa-B p105 subunit isoform X1 [K02580]
NOD1 (112952613): nucleotide-binding oligomerization domain-containing protein 1 [K08727]
HSP90AA1 (112956927): heat shock protein HSP 90-alpha [K04079]
HSP90B1 (112958398): endoplasmin [K09487]
RIPK2 (112960327): receptor-interacting serine/threonine-protein kinase 2 isoform X1 [K08846; EC 2.7.11.1]
112950571: receptor-interacting serine/threonine-protein kinase 2-like [K08846; EC 2.7.11.1]
CSE1L (112949496): exportin-2 [K18423]
KPNA1 (112960122): importin subunit alpha-5 isoform X1 [K23940]
KPNA4 (112952571): importin subunit alpha-3 [K23583]
KPNA3 (112959284): importin subunit alpha-4 [K23583]
HRAS (112943529): GTPase HRas [K02833]
RAF1 (112953017): RAF proto-oncogene serine/threonine-protein kinase isoform X1 [K04366; EC 2.7.11.1]
MAP2K1 (112948263): dual specificity mitogen-activated protein kinase kinase 1 [K04368; EC 2.7.12.2]
MAP2K2 (112949088): dual specificity mitogen-activated protein kinase kinase 2 [K04369; EC 2.7.12.2]
MAPK1 (112945932): mitogen-activated protein kinase 1 [K04371; EC 2.7.11.24]
MAP2K3 (112960040): dual specificity mitogen-activated protein kinase kinase 3 isoform X1 [K04432; EC 2.7.12.2]
MAP2K6 (112953655): dual specificity mitogen-activated protein kinase kinase 6 [K04433; EC 2.7.12.2]
MAPK11 (112959724): mitogen-activated protein kinase 11 [K04441; EC 2.7.11.24]
MAPK12 (112959727): mitogen-activated protein kinase 12 [K04441; EC 2.7.11.24]
MAPK13 (112959234): mitogen-activated protein kinase 13 [K04441; EC 2.7.11.24]
MAPK14 (112959267): mitogen-activated protein kinase 14 isoform X1 [K04441; EC 2.7.11.24]
MAP2K4 (112957684): dual specificity mitogen-activated protein kinase kinase 4 isoform X1 [K04430; EC 2.7.12.2]
MAPK9 (112954523): mitogen-activated protein kinase 9 isoform X1 [K04440; EC 2.7.11.24]
MAPK10 (112948967): mitogen-activated protein kinase 10 isoform X1 [K04440; EC 2.7.11.24]
MAPK8 (112956827): mitogen-activated protein kinase 8 isoform X1 [K04440; EC 2.7.11.24]
FOS (112957980): proto-oncogene c-Fos [K04379]
JUN (112943557): transcription factor AP-1 [K04448]
IL1B (112950535): interleukin-1 beta [K04519]
IL6 (112942428): interleukin-6 [K05405]
112950070: interleukin 8 [K10030]
112950072: interleukin 8 [K10030]
112950088: interleukin 8 [K10030]
CTNNB1 (112943616): catenin beta-1 [K02105]
TCF7 (112952974): transcription factor 7 [K02620]
TCF7L2 (112957063): transcription factor 7-like 2 isoform X1 [K04491]
LEF1 (112957317): lymphoid enhancer-binding factor 1 isoform X1 [K04492]
MYC (112959422): myc proto-oncogene protein [K04377]
FBXO22 (112946728): F-box only protein 22 [K10302]
SKP1 (112952406): S-phase kinase-associated protein 1 [K03094]
TNFRSF1A (112956891): tumor necrosis factor receptor superfamily member 1A [K03158]
TRAF2 (112956027): TNF receptor-associated factor 2 isoform X1 [K03173; EC 2.3.2.27]
TRADD (112950558): tumor necrosis factor receptor type 1-associated DEATH domain protein [K03171]
BIRC2 (112943708): baculoviral IAP repeat-containing protein 2 [K16060]
RIPK1 (112947649): receptor-interacting serine/threonine-protein kinase 1 [K02861; EC 2.7.11.1]
GAPDH (112960100): glyceraldehyde-3-phosphate dehydrogenase [K00134; EC 1.2.1.12]
TNFSF10 (112952453): tumor necrosis factor ligand superfamily member 10 isoform X1 [K04721]
TNFRSF10B (112949785): tumor necrosis factor receptor superfamily member 10B [K04722]
FADD (112943547): FAS-associated death domain protein [K02373]
112956289: caspase-8-like isoform X1 [K04398; EC 3.4.22.61]
112956309: caspase-8-like [K04398; EC 3.4.22.61]
BAK1 (112959245): bcl-2 homologous antagonist/killer [K14021]
112942426: cytochrome c [K08738]
112958233: cytochrome c, somatic-like [K08738]
BCL2 (112943408): apoptosis regulator Bcl-2 [K02161]
CASP3 (112942609): caspase-3 [K02187; EC 3.4.22.56]
CASP7 (112957190): caspase-7 isoform X1 [K04397; EC 3.4.22.60]
RHOB (112952107): rho-related GTP-binding protein RhoB [K07856]
RHOH (112946015): rho-related GTP-binding protein RhoH [K07873]
AKT3 (112948774): RAC-gamma serine/threonine-protein kinase [K04456; EC 2.7.11.1]
AKT1 (112955351): RAC-alpha serine/threonine-protein kinase [K04456; EC 2.7.11.1]
AKT2 (112955491): RAC-beta serine/threonine-protein kinase [K04456; EC 2.7.11.1]
MLKL (112943201): mixed lineage kinase domain-like protein [K08849; EC 2.7.11.1]
112948527: thioredoxin [K03671]
TXN2 (112958442): thioredoxin, mitochondrial [K03671]
112956725: caspase-1-like [K01370; EC 3.4.22.36]
IL18 (112948749): interleukin-18 isoform X1 [K05482]

Compounds on the reference map, across all species:
Lipopolysaccharide; 1-Phosphatidyl-D-myo-inositol; 1-Phosphatidyl-1D-myo-inositol 3-phosphate; Phosphatidylinositol-3,4,5-trisphosphate; 1-Phosphatidyl-1D-myo-inositol 3,4-bisphosphate

The pathway described above: Salmonella infection - Nothoprocta perdicaria (Chilean tinamou)
KEGG pathway npd05132
Class: Human Diseases > Infectious disease: bacterial

Salmonella infection usually presents as a self-limiting gastroenteritis or the more severe typhoid fever and bacteremia. The common disease-causing Salmonella species in human is a single species, Salmonella enterica, which has numerous serovars. Following intestinal colonization Salmonella inject effector proteins into the host cells using a type III secretion system (T3SS), T3SS1. Then a small group of effector proteins induce rearrangement of the actin cytoskeleton resulting in membrane ruffles and rapid internalization of the bacteria.The T3SS2 is responsible for translocating effector proteins that direct Salmonella-containing vacuole (SCV) maturation. The majority of the bacteria are known to survive and replicate in SCV.

Related pathways:
MAPK signaling pathway; Apoptosis; Necroptosis; NOD-like receptor signaling pathway
